Organism: Ceratophyllum demersum
Source: MapMan bin assignment (PLAZA 5.0)

Genes assigned to this bin (3):
- CDE03G0020
- CDE04G0231
- CDE05G0256

MapMan bin: Lipid metabolism > fatty acid biosynthesis > acetyl-CoA carboxylation > polymeric acetyl-CoA carboxylase complex > carboxyltransferase subunit alpha
Identifier: 5.1.3.2.1
Parent bin: Lipid metabolism > fatty acid biosynthesis > acetyl-CoA carboxylation > polymeric acetyl-CoA carboxylase complex
